A KEGG organism pathway
Organism: Rufibacter tibetensis (Prokaryotes > Bacteria > Bacteroidota > Rufibacter)
Genes are placed on KEGG's reference pathway by orthology. The organism may not use every step.

## Genes
* DC20_01215: hypothetical protein [K13444; EC 1.8.3.7]
* DC20_08550: gliding motility lipoprotein GldJ [K13444; EC 1.8.3.7]
* DC20_00730: hypothetical protein [K24915]
* DC20_21505: hypothetical protein [K01206; EC 3.2.1.51]
* DC20_04840: beta-N-acetylhexosaminidase [K12373; EC 3.2.1.52]
* DC20_06795: beta-N-acetylhexosaminidase [K12373; EC 3.2.1.52]
* DC20_20190: glycosylasparaginase [K01444; EC 3.5.1.26]

The pathway described above: Lysosome - Rufibacter tibetensis
KEGG pathway rti04142
Class: Cellular Processes > Transport and catabolism
